One subsystem of Gut microbiome atlas model msp_1401c, a genome-scale metabolic model of unclassified Olsenella (metagenomic species pangenome msp_1401c): 6 reactions.
The model file names no subsystems; reactions are grouped by the subsystem or pathway that their identifiers have in BiGG, VMH, KEGG or MetaCyc, so a group may be only a fragment of its pathway.

1. butyraldehyde:NAD+ oxidoreductase (CoA-acetylating), EC 1.2.1.10, 1.2.1.57
   NAD + CoA + Butanal => NADH + H+ + Butyryl-CoA  (cytosol)

2. ATP:butyrate 1-phosphotransferase, EC 2.7.2.7
   ADP + Butanoylphosphate => ATP + H+ + Butyrate  (cytosol)

3. rxn02527, EC 1.1.1.-
   NADH + H+ + Butanal => NAD + n-Butanol  (cytosol)

4. rxn02528, EC 1.1.1.-
   NADPH + H+ + Butanal <=> NADP + n-Butanol  (cytosol)

5. rxn02768, EC 4.2.1.-
   H2O + Glutaconyl-1-CoA <=> 2-Hydroxyglutaryl-CoA  (cytosol)

6. (E)-Glutaconate CoA-transferase, EC 2.8.3.12
   Acetyl-CoA + 2-Hydroxyglutarate <=> Acetate + 2-Hydroxyglutaryl-CoA  (cytosol)

Subsystem: Butanoate metabolism